KBase model GCF_000017185.1: Valine, leucine and isoleucine biosynthesis
Organism: Methanococcus aeolicus Nankai-3
8 reactions and 6 genes.
The model file names no subsystems; reactions are grouped by the subsystem or pathway that their identifiers have in BiGG, VMH, KEGG or MetaCyc, so a group may be only a fragment of its pathway.

1. acetyl-CoA:3-methyl-2-oxobutanoate C-acetyltransferase (thioester-hydrolysing, carboxymethyl-forming), EC 2.3.3.13, 4.1.3.12
   H2O + Acetyl-CoA + 3-Methyl-2-oxobutanoate → CoA + H+ + 2-Isopropylmalate  (cytosol)
   Genes: MAEO_RS04275

2. 2-Isopropylmalate hydro-lyase, EC 4.2.1.33
   2-Isopropylmalate ⇌ H2O + 2-Isopropylmaleate  (cytosol)
   Genes: MAEO_RS01725 or MAEO_RS01445 or (MAEO_RS01445 and MAEO_RS01725)

3. 3-Isopropylmalate hydro-lyase, EC 4.2.1.33
   3-Isopropylmalate ⇌ H2O + 2-Isopropylmaleate  (cytosol)
   Genes: MAEO_RS01725 or MAEO_RS01445 or (MAEO_RS01445 and MAEO_RS01725)

4. (S)-2-Aceto-2-hydroxybutanoate:NADP+ oxidoreductase (isomerizing), EC 1.1.1.86, 5.4.99.3
   2-Aceto-2-hydroxybutanoate ⇌ (R)-3-Hydroxy-3-methyl-2-oxopentanoate  (cytosol)
   Genes: ilvC [MAEO_RS05965]

5. (R)-2,3-Dihydroxy-3-methylpentanoate:NADP+ oxidoreductase (isomerizing), EC 1.1.1.86
   NADP + 2,3-Dihydroxy-3-methylvalerate ⇌ NADPH + H+ + (R)-3-Hydroxy-3-methyl-2-oxopentanoate  (cytosol)
   Genes: ilvC [MAEO_RS05965]

6. 3-Isopropylmalate:NAD+ oxidoreductase, EC 1.1.1.85
   NAD + 3-Isopropylmalate ⇌ NADH + H+ + 2-isopropyl-3-oxosuccinate  (cytosol)
   Genes: MAEO_RS07265

7. (R)-2,3-Dihydroxy-3-methylpentanoate hydro-lyase, EC 4.2.1.9
   2,3-Dihydroxy-3-methylvalerate → H2O + 3MOP  (cytosol)
   Genes: ilvD [MAEO_RS03385]

8. (R)-2,3-Dihydroxy-3-methylbutanoate:NADP+ oxidoreductase (isomerizing), EC 1.1.1.86
   NADP + 2,3-Dihydroxy-isovalerate ⇌ NADPH + H+ + 2-Oxo-3-hydroxyisovalerate  (cytosol)
   Genes: ilvC [MAEO_RS05965]